# RNA processing > mRNA modification > mRNA methylation > N6-methyladenosine demethylation > demethylase *(ALKBH10)

Organism: Solanum tuberosum
Source: MapMan bin assignment (Mercator4 v7, UniTato)

Genes assigned to this bin (2):
- Soltu.DM.06G034880
- Soltu.DM.09G022420

Identifier: 15.4.7.2.2
Parent bin: RNA processing > mRNA modification > mRNA methylation > N6-methyladenosine demethylation
